# Staphylococcus aureus USA300-SUR9

Carbohydrate-active enzymes of this genome, by CAZy family (locus or protein name [GenBank protein]).
Taxonomy ID: 1280
Lineage: cellular organisms; Bacteria; Bacillati; Bacillota; Bacilli; Caryophanales; Staphylococcaceae; Staphylococcus
Glycoside Hydrolases (GH) in 16 proteins; GlycosylTransferases (GT) in 21 proteins; Polysaccharide Lyases (PL) in 1 proteins; Carbohydrate Esterases (CE) in 2 proteins; Carbohydrate-Binding Modules (CBM) in 6 proteins

GH1 (2): AYM22_12215 [AQR08427.1]; AYM22_01380 [AQR06393.1]
GH13 (2): AYM22_02395 [AQR06586.1]; AYM22_08415 [AQR07740.1]
GH32 (1): AYM22_11330 [AQR08269.1]
GH73 (6): AYM22_14720 [AQR08912.1]; AYM22_09790 [AQR08008.1]; AYM22_03310 [AQR06747.1]; AYM22_05585 [AQR07190.1]; AYM22_04855 [AQR07048.1]; AYM22_12835 [AQR08547.1]
GH170 (1): AYM22_01005 [AQR06321.1]
GHnc (4): AYM22_14290 [AQR08829.1]; AYM22_08070 [AQR07675.1]; AYM22_11665 [AQR08328.1]; AYM22_10960 [AQR08196.1]
GT2 (4): AYM22_03470 [AQR06779.1]; AYM22_03810 [AQR06846.1]; AYM22_14260 [AQR08823.1]; AYM22_14830 [AQR08934.1]
GT4 (8): AYM22_02970 [AQR06681.1]; AYM22_05495 [AQR07172.1]; AYM22_00840 [AQR06289.1]; AYM22_14740 [AQR08916.1]; AYM22_02965 [AQR06680.1]; AYM22_00855 [AQR06292.1]; AYM22_00685 [AQR06261.1]; AYM22_07810 [AQR07624.1]
GT8 (1): AYM22_14735 [AQR08915.1]
GT26 (1): AYM22_03450 [AQR06775.1]
GT28 (2): AYM22_07590 [AQR07582.1]; AYM22_05385 [AQR07153.1]
GT51 (3): AYM22_10520 [AQR08109.1]; AYM22_09545 [AQR07960.1]; AYM22_07770 [AQR07616.1]
GT119 (2): AYM22_05900 [AQR07253.1]; AYM22_11600 [AQR08315.1]
PL8 (1): AYM22_12290 [AQR08440.1]
CE4 (1): AYM22_14840 [AQR08936.1]
CE9 (1): AYM22_03795 [AQR06843.1]
CBM50 (4): AYM22_06620 [AQR07393.1]; AYM22_07940 [AQR07649.1]; AYM22_00580 [AQR06240.1]; AYM22_04095 [AQR06900.1]
CBM50+CBM50 (1): AYM22_03600 [AQR06805.1]
CBM50+CBM50+CBM50 (1): AYM22_02340 [AQR06576.1]